# Amino sugar and nucleotide sugar metabolism - Afipia carboxidovorans OM4
KEGG pathway oco00520
Organism: Afipia carboxidovorans OM4 (Prokaryotes > Bacteria > Alphaproteobacteria > Afipia)
The steps and any description are KEGG's general ones. This genome's genes are matched to them by orthology.
Class: Metabolism > Glycan biosynthesis and metabolism

## UDP-MurNAc biosynthesis, Fru-6P => UDP-MurNAc (module M00995, complete in this genome)
(1) D-Fructose 6-phosphate => D-Glucosamine 6-phosphate. L-Glutamine + D-Fructose 6-phosphate <=> L-Glutamate + D-Glucosamine 6-phosphate (R00768, EC 2.6.1.16). Catalysed by glutamine---fructose-6-phosphate transaminase (isomerizing): glmS (OCA4_c18150).
(2) D-Glucosamine 6-phosphate <=> alpha-D-Glucosamine 1-phosphate. alpha-D-Glucosamine 1-phosphate <=> D-Glucosamine 6-phosphate (R02060, EC 5.4.2.10). Catalysed by phosphoglucosamine mutase: glmM (OCA4_c09420).
(3) alpha-D-Glucosamine 1-phosphate => N-Acetyl-alpha-D-glucosamine 1-phosphate. Acetyl-CoA + alpha-D-Glucosamine 1-phosphate <=> CoA + N-Acetyl-alpha-D-glucosamine 1-phosphate (R05332, EC 2.3.1.157). Catalysed by bifunctional UDP-N-acetylglucosamine pyrophosphorylase / glucosamine-1-phosphate N-acetyltransferase: glmU (OCA4_c18140).
(4) N-Acetyl-alpha-D-glucosamine 1-phosphate => UDP-N-acetyl-alpha-D-glucosamine. UTP + N-Acetyl-alpha-D-glucosamine 1-phosphate <=> Diphosphate + UDP-N-acetyl-alpha-D-glucosamine (R00416, EC 2.7.7.23). Catalysed by bifunctional UDP-N-acetylglucosamine pyrophosphorylase / glucosamine-1-phosphate N-acetyltransferase: glmU.
(5) UDP-N-acetyl-alpha-D-glucosamine => UDP-N-acetyl-3-(1-carboxyvinyl)-D-glucosamine. Phosphoenolpyruvate + UDP-N-acetyl-alpha-D-glucosamine <=> UDP-N-acetyl-3-(1-carboxyvinyl)-D-glucosamine + Orthophosphate (R00660, EC 2.5.1.7). Catalysed by UDP-N-acetylglucosamine 1-carboxyvinyltransferase: murA (OCA4_c31700).
(6) UDP-N-acetyl-3-(1-carboxyvinyl)-D-glucosamine => UDP-N-acetylmuramate. UDP-N-acetylmuramate + NAD+ <=> UDP-N-acetyl-3-(1-carboxyvinyl)-D-glucosamine + NADH + H+ (R03191, EC 1.3.1.98). Catalysed by UDP-N-acetylmuramate dehydrogenase: murB (OCA4_c27230). Alternatively: UDP-N-acetylmuramate + NADP+ <=> UDP-N-acetyl-3-(1-carboxyvinyl)-D-glucosamine + NADPH + H+ (R03192, EC 1.3.1.98). Catalysed by UDP-N-acetylmuramate dehydrogenase: murB.

## UDP-Glc biosynthesis, Glc => UDP-Glc (module M00549, complete in this genome)
(1) alpha-D-Glucose => alpha-D-Glucose 6-phosphate. ATP + alpha-D-Glucose <=> ADP + alpha-D-Glucose 6-phosphate (R01786, EC 2.7.1.2). Catalysed by glucokinase: glk (OCA4_c26220).
(2) alpha-D-Glucose 6-phosphate <=> D-Glucose 1-phosphate. D-Glucose 1-phosphate <=> alpha-D-Glucose 6-phosphate (R00959, EC 5.4.2.2). Catalysed by phosphomannomutase / phosphoglucomutase: algC (OCA4_c05800).
(3) D-Glucose 1-phosphate <=> UDP-glucose. UTP + D-Glucose 1-phosphate <=> Diphosphate + UDP-glucose (R00289, EC 2.7.7.9). Catalysed by UTP--glucose-1-phosphate uridylyltransferase: galU (OCA4_c29700).

## GDP-Man biosynthesis, Fru-6P => GDP-Man (module M01000, complete in this genome)
(1) D-Fructose 6-phosphate <=> D-Mannose 6-phosphate. D-Mannose 6-phosphate <=> D-Fructose 6-phosphate (R00772, EC 5.3.1.8). Catalysed by mannose-1-phosphate guanylyltransferase / mannose-6-phosphate isomerase: manC1 (OCA4_c19070), manC2 (OCA4_c26370).
(2) D-Mannose 6-phosphate <=> D-Mannose 1-phosphate (R01818, EC 5.4.2.8). Catalysed by phosphomannomutase / phosphoglucomutase: algC.
(3) D-Mannose 1-phosphate <=> GDP-mannose. GTP + D-Mannose 1-phosphate <=> Diphosphate + GDP-mannose (R00885, EC 2.7.7.13). Catalysed by mannose-1-phosphate guanylyltransferase / mannose-6-phosphate isomerase: manC1, manC2.

## UDP-GlcA/GalA biosynthesis, UDP-Glc => UDP-GlcA => UDP-GalA (module M00999, complete in this genome)
(1) UDP-glucose => UDP-glucuronate. UDP-glucose + H2O + 2 NAD+ <=> UDP-glucuronate + 2 NADH + 2 H+ (R00286, EC 1.1.1.22). Catalysed by UDPglucose 6-dehydrogenase: rkpK1 (OCA4_c05760), rkpK2 (OCA4_c19060).
(2) UDP-glucuronate <=> UDP-D-galacturonate (R01385, EC 5.1.3.6). Catalysed by UDP-glucuronate 4-epimerase: OCA4_c26380.

## UDP-MurNAc biosynthesis, anhMurNAc => UDP-MurNAc (module M00996, partly present)
(1) 1,6-Anhydro-N-acetyl-beta-muramate => N-Acetylmuramic acid 6-phosphate. ATP + 1,6-Anhydro-N-acetyl-beta-muramate + H2O <=> ADP + N-Acetylmuramic acid 6-phosphate (R12755, EC 2.7.1.170). Catalysed by anhydro-N-acetylmuramic acid kinase: anmK (OCA4_c20280).
(2) N-Acetylmuramic acid 6-phosphate => N-Acetylmuramate. Reaction R11785. No gene is listed for this step.
(3) N-Acetylmuramate => N-Acetylmuramic acid alpha-1-phosphate. N-Acetylmuramate + ATP <=> N-Acetylmuramic acid alpha-1-phosphate + ADP (R11024, EC 2.7.1.221). Catalysed by N-acetylmuramate 1-kinase: OCA4_c00480.
(4) N-Acetylmuramic acid alpha-1-phosphate => UDP-N-acetylmuramate. N-Acetylmuramic acid alpha-1-phosphate + UTP <=> UDP-N-acetylmuramate + Diphosphate (R11025, EC 2.7.7.99). Catalysed by N-acetyl-alpha-D-muramate 1-phosphate uridylyltransferase: OCA4_c00500.

## Further reactions
- UDP-glucose <=> UDP-alpha-D-galactose (R00291, EC 5.1.3.2). Catalysed by UDP-glucose 4-epimerase: galE (OCA4_c26460).
- N-Acetyl-D-glucosamine => N-Acetyl-alpha-D-glucosamine 1-phosphate. N-Acetyl-D-glucosamine + ATP <=> N-Acetyl-alpha-D-glucosamine 1-phosphate + ADP (R08968, EC 2.7.1.162, 2.7.1.-). Catalysed by N-acetylmuramate 1-kinase: OCA4_c00480.
- Chitobiose => N-Acetyl-D-glucosamine. Chitobiose + H2O <=> 2 N-Acetyl-D-glucosamine (R00022, EC 3.2.1.52). Catalysed by beta-N-acetylhexosaminidase: nagZ (OCA4_c17610).
- alpha-D-Glucose 6-phosphate <=> beta-D-Fructose 6-phosphate (R02740, EC 5.3.1.9). Catalysed by transaldolase / glucose-6-phosphate isomerase: tal (OCA4_c28930).
- alpha-D-Glucose 6-phosphate <=> D-Fructose 6-phosphate (R13199, EC 5.3.1.9). Catalysed by transaldolase / glucose-6-phosphate isomerase: tal.
- D-Glucose 1-phosphate <=> CDP-glucose. CTP + D-Glucose 1-phosphate <=> Diphosphate + CDP-glucose (R00956, EC 2.7.7.33). Catalysed by glucose-1-phosphate cytidylyltransferase: rfbF (OCA4_c32750).
- D-Glucose 1-phosphate => dTDP-glucose. dTTP + D-Glucose 1-phosphate <=> Diphosphate + dTDP-glucose (R02328, EC 2.7.7.24). Catalysed by glucose-1-phosphate thymidylyltransferase: rfbA (OCA4_c33400).
- D-Mannose => D-Mannose 6-phosphate. Protein N(pi)-phospho-L-histidine + D-Mannose <=> Protein histidine + D-Mannose 6-phosphate (R02630, EC 2.7.1.191). Catalysed by mannose PTS system EIIA component: OCA4_c05640.

## Modules complete in this genome
- UDP-Glc biosynthesis, Glc => UDP-Glc (M00549)
- UDP-GlcNAc biosynthesis, prokaryotes, Fru-6P => UDP-GlcNAc (M00909)
- UDP-MurNAc biosynthesis, Fru-6P => UDP-MurNAc (M00995)
- UDP-GlcA/GalA biosynthesis, UDP-Glc => UDP-GlcA => UDP-GalA (M00999)
- GDP-Man biosynthesis, Fru-6P => GDP-Man (M01000)
